One subsystem of AGORA2 Achromobacter xylosoxidans ERR2221244, a genome-scale metabolic model of Achromobacter xylosoxidans ERR2221244, version 2.01: 18 reactions and 5 genes.

1. Hydrolysis of L-alanyl-L-aspartate, EC 3.4.11.23
   L-alanyl-L-aspartate + H2O <-> L-alanine + L-aspartate  (cytosol)
   Genes: (ERR2221244.contigs.RAST.CDS.4755 or ERR2221244.contigs.RAST.CDS.1624) or ERR2221244.contigs.RAST.CDS.3941 or ERR2221244.contigs.RAST.CDS.594 or ERR2221244.contigs.RAST.CDS.3967 or ERR2221244.contigs.RAST.CDS.3967

2. Hydrolysis of L-alanyl-L-glutamine, EC 3.4.11.23
   L-alanyl-L-glutamine + H2O <-> L-alanine + L-glutamine  (cytosol)
   Genes: (ERR2221244.contigs.RAST.CDS.1624 or ERR2221244.contigs.RAST.CDS.4755) or ERR2221244.contigs.RAST.CDS.3941 or ERR2221244.contigs.RAST.CDS.594 or ERR2221244.contigs.RAST.CDS.3967 or ERR2221244.contigs.RAST.CDS.3967

3. Hydrolysis of L-alanyl-L-glutamate, EC 3.4.11.23
   L-alanyl-L-glutamate + H2O <-> L-alanine + L-glutamate  (cytosol)
   Genes: (ERR2221244.contigs.RAST.CDS.4755 or ERR2221244.contigs.RAST.CDS.1624) or ERR2221244.contigs.RAST.CDS.3941 or ERR2221244.contigs.RAST.CDS.594 or ERR2221244.contigs.RAST.CDS.3967 or ERR2221244.contigs.RAST.CDS.3967

4. Hydrolysis of L-alanylglycine, EC 3.4.11.23
   L-alanylglycine + H2O <-> L-alanine + Glycine  (cytosol)
   Genes: (ERR2221244.contigs.RAST.CDS.4755 or ERR2221244.contigs.RAST.CDS.1624) or ERR2221244.contigs.RAST.CDS.3941 or ERR2221244.contigs.RAST.CDS.594 or ERR2221244.contigs.RAST.CDS.3967 or ERR2221244.contigs.RAST.CDS.3967

5. Hydrolysis of L-alanyl-L-histidine, EC 3.4.11.23
   L-alanyl-L-histidine + H2O <-> L-alanine + L-histidine  (cytosol)
   Genes: (ERR2221244.contigs.RAST.CDS.1624 or ERR2221244.contigs.RAST.CDS.4755) or ERR2221244.contigs.RAST.CDS.3941 or ERR2221244.contigs.RAST.CDS.594 or ERR2221244.contigs.RAST.CDS.3967 or ERR2221244.contigs.RAST.CDS.3967

6. Hydrolysis of L-alanyl-L-leucine, EC 3.4.11.23
   L-alanyl-L-leucine + H2O <-> L-alanine + L-leucine  (cytosol)
   Genes: (ERR2221244.contigs.RAST.CDS.4755 or ERR2221244.contigs.RAST.CDS.1624) or ERR2221244.contigs.RAST.CDS.3941 or ERR2221244.contigs.RAST.CDS.594 or ERR2221244.contigs.RAST.CDS.3967 or ERR2221244.contigs.RAST.CDS.3967

7. Hydrolysis of L-alanyl-L-threonine, EC 3.4.11.23
   L-alanyl-L-threonine + H2O <-> L-alanine + L-threonine  (cytosol)
   Genes: (ERR2221244.contigs.RAST.CDS.4755 or ERR2221244.contigs.RAST.CDS.1624) or ERR2221244.contigs.RAST.CDS.3941 or ERR2221244.contigs.RAST.CDS.594 or ERR2221244.contigs.RAST.CDS.3967 or ERR2221244.contigs.RAST.CDS.3967

8. Hydrolysis of L-methionyl-L-alanine, EC 3.4.11.23
   H2O + L-methionyl-L-alanine <-> L-alanine + L-methionine  (cytosol)
   Genes: (ERR2221244.contigs.RAST.CDS.4755 or ERR2221244.contigs.RAST.CDS.1624) or ERR2221244.contigs.RAST.CDS.3941 or ERR2221244.contigs.RAST.CDS.594 or ERR2221244.contigs.RAST.CDS.3967 or ERR2221244.contigs.RAST.CDS.3967

9. Hydrolysis of Glycyl-L-methionine, EC 3.4.11.23
   Glycyl-L-methionine + H2O <-> Glycine + L-methionine  (cytosol)
   Genes: (ERR2221244.contigs.RAST.CDS.1624 or ERR2221244.contigs.RAST.CDS.4755) or ERR2221244.contigs.RAST.CDS.3941 or ERR2221244.contigs.RAST.CDS.594 or ERR2221244.contigs.RAST.CDS.3967 or ERR2221244.contigs.RAST.CDS.3967

10. Hydrolysis of Glycyl-L-asparagine, EC 3.4.11.23
   Glycyl-L-asparagine + H2O <-> L-asparagine + Glycine  (cytosol)
   Genes: (ERR2221244.contigs.RAST.CDS.4755 or ERR2221244.contigs.RAST.CDS.1624) or ERR2221244.contigs.RAST.CDS.3941 or ERR2221244.contigs.RAST.CDS.594 or ERR2221244.contigs.RAST.CDS.3967 or ERR2221244.contigs.RAST.CDS.3967

11. Hydrolysis of Glycyl-L-aspartate, EC 3.4.11.23
   Glycyl-L-aspartate + H2O <-> L-aspartate + Glycine  (cytosol)
   Genes: (ERR2221244.contigs.RAST.CDS.4755 or ERR2221244.contigs.RAST.CDS.1624) or ERR2221244.contigs.RAST.CDS.3941 or ERR2221244.contigs.RAST.CDS.594 or ERR2221244.contigs.RAST.CDS.3967 or ERR2221244.contigs.RAST.CDS.3967

12. Hydrolysis of Glycyl-L-glutamine, EC 3.4.11.23
   Glycyl-L-glutamine + H2O <-> L-glutamine + Glycine  (cytosol)
   Genes: (ERR2221244.contigs.RAST.CDS.1624 or ERR2221244.contigs.RAST.CDS.4755) or ERR2221244.contigs.RAST.CDS.3941 or ERR2221244.contigs.RAST.CDS.594 or ERR2221244.contigs.RAST.CDS.3967 or ERR2221244.contigs.RAST.CDS.3967

13. Hydrolysis of Glycyl-L-glutamate, EC 3.4.11.23
   Glycyl-L-glutamate + H2O <-> L-glutamate + Glycine  (cytosol)
   Genes: (ERR2221244.contigs.RAST.CDS.1624 or ERR2221244.contigs.RAST.CDS.4755) or ERR2221244.contigs.RAST.CDS.3941 or ERR2221244.contigs.RAST.CDS.594 or ERR2221244.contigs.RAST.CDS.3967 or ERR2221244.contigs.RAST.CDS.3967

14. Hydrolysis of Glycylleucine, EC 3.4.11.2
   Glycylleucine + H2O <-> Glycine + L-leucine  (cytosol)
   Genes: (ERR2221244.contigs.RAST.CDS.1624 or ERR2221244.contigs.RAST.CDS.4755) or ERR2221244.contigs.RAST.CDS.3941 or ERR2221244.contigs.RAST.CDS.594 or ERR2221244.contigs.RAST.CDS.3967 or ERR2221244.contigs.RAST.CDS.3967

15. Hydrolysis of Glycylphenylalanine, EC 3.4.11.2
   Glycylphenylalanine + H2O <-> Glycine + L-phenylalanine  (cytosol)
   Genes: (ERR2221244.contigs.RAST.CDS.4755 or ERR2221244.contigs.RAST.CDS.1624) or ERR2221244.contigs.RAST.CDS.3941 or ERR2221244.contigs.RAST.CDS.594 or ERR2221244.contigs.RAST.CDS.3967 or ERR2221244.contigs.RAST.CDS.3967

16. Hydrolysis of Prolylglycine, EC 3.4.13.18
   Glycylproline + H2O <-> Glycine + L-proline  (cytosol)
   Genes: (ERR2221244.contigs.RAST.CDS.1624 or ERR2221244.contigs.RAST.CDS.4755) or ERR2221244.contigs.RAST.CDS.3941 or ERR2221244.contigs.RAST.CDS.594 or ERR2221244.contigs.RAST.CDS.3967 or ERR2221244.contigs.RAST.CDS.3967

17. Hydrolysis of Glycyl-L-tyrosine, EC 3.4.11.23
   Glycyl-L-tyrosine + H2O <-> Glycine + L-tyrosine  (cytosol)
   Genes: (ERR2221244.contigs.RAST.CDS.1624 or ERR2221244.contigs.RAST.CDS.4755) or ERR2221244.contigs.RAST.CDS.3941 or ERR2221244.contigs.RAST.CDS.594 or ERR2221244.contigs.RAST.CDS.3967 or ERR2221244.contigs.RAST.CDS.3967

18. Gly-Cys aminopeptidase
   Gly-Cys + H2O -> L-cysteine + Glycine  (cytosol)
   Genes: (ERR2221244.contigs.RAST.CDS.4755 or ERR2221244.contigs.RAST.CDS.1624) or ERR2221244.contigs.RAST.CDS.3941 or ERR2221244.contigs.RAST.CDS.594 or ERR2221244.contigs.RAST.CDS.3967 or ERR2221244.contigs.RAST.CDS.3967

Genes: ERR2221244.contigs.RAST.CDS.4755, ERR2221244.contigs.RAST.CDS.1624, ERR2221244.contigs.RAST.CDS.3941, ERR2221244.contigs.RAST.CDS.594, ERR2221244.contigs.RAST.CDS.3967

Subsystem: Peptide metabolism